GMP biosynthesis in Chitinophaga japonensis

Class: Purine metabolism. Proteins placed by automatic annotation (unreviewed entries).

Sub-pathway: GMP from XMP (L-Gln route)
Step 1 of 1: GMP synthase (glutamine-hydrolyzing) (EC 6.3.5.2). Genes: guaA (LX66_5469, A0A562SIP9)
  XMP + L-glutamine + ATP + H2O = GMP + L-glutamate + AMP + diphosphate + 2 H(+) [RHEA:11680]
